Organism: Daucus carota subsp. Sativus
Source: CarrotCyc enzyme list, placed on PMN pathways by enzyme name (computationally predicted pathway/genome database)

Reaction steps:
1. (2S)-pinocembrin + a reduced [NADPH-hemoprotein reductase] + dioxygen => 2,5,7-trihydroxyflavanone + an oxidized [NADPH-hemoprotein reductase] + H2O (EC 1.14.14.162)
   no enzyme is linked to this step in the database
2. 2,5,7-trihydroxyflavanone + H+ <=> 1-phenyl-3-(2,4,6-trihydroxyphenyl)propane-1,3-dione (spontaneous)
3. UDP-α-D-glucose + 1-phenyl-3-(2,4,6-trihydroxyphenyl)propane-1,3-dione => 1-phenyl-3-(3-C-glucosyl-2,4,6-trihydroxyphenyl)propane-1,3-dione + UDP + H+ (EC 2.4.1.360)
   enzyme: 1-phenyl-3-(2,4,6-trihydroxyphenyl)propane-1,3-dione 3-C-glucosyltransferase, encoded by DCAR_025404, DCAR_021666
4. 1-phenyl-3-(3-C-glucosyl-2,4,6-trihydroxyphenyl)propane-1,3-dione => 8-C-glucosyl chrysin + H2O (EC 4.2.1.M14)
   no enzyme is linked to this step in the database
5. 1-phenyl-3-(3-C-glucosyl-2,4,6-trihydroxyphenyl)propane-1,3-dione => H+ + 6-C-glucosyl chrysin + H2O (EC 4.2.1.M14)
   no enzyme is linked to this step in the database
   follows step 3

Genes (2): DCAR_025404, DCAR_021666

The pathway described above is: pinocembrin C-glucosylation

Identifier: PWY-7189
Synonyms: C-glucosylchrysin biosynthesis
Pathway class: Flavone Biosynthesis
Linked pathways: (2S)-pinocembrin -> pinobanksin biosynthesis
Expected taxonomic range: Viridiplantae
Expected taxonomic range: Viridiplantae
References: PMID 17404902, 1824129, 16651765, 12026171, 11172671, 20647377, 19411659, 16494903

Summary (from the reference record of this pathway):
C-glycosides are widespread in the plant kingdom and have been shown to occur in at least 20 families of angiosperms. Moreover, they have also been found in insects and microbes [PMID 17404902] and are attributed to a broad range of biological activities. They act as antioxidants [PMID 1824129], show antimicrobial activity [PMID 16651765], facilitate mycorrhizal symbioses [PMID 12026171], screen and protect from UV and are valuable agents in preventing lipoprotein oxidation and cancer development [PMID 11172671] in humans. C-glycosideflavonoids represent the largest group of C-glycosides in plants and are especially dominant in cereals such as maize, wheat and rice [PMID 17404902]. The special attachment of the aglycone directly to the C1 of the pyranose ring of a sugar confers high structural stability to the C-glycosides which even withstand acidic treatment. The pathway has been shown to proceed via 2-hydroxyflavanone precursors. This first committed reaction of the pathway is catalyzed by a flavanone 2-hydroxylase which hydoxylates the corresponding flavanones [PMID 20647377]. The C-glycosyltransferase only acts on the open form of the 2-hydroxyflavanones, i.e. dibenzoylmethane tautomers which are subsequently glycosylated in either the 6C or 8C position of the A ring [PMID 19411659]. In vitro experiments showed that upon acidic treatment the 2-hydroxyflavanone glucosides were dehydrated to the corresponding flavones forming a mixture of 6C and 8C-glycosylflavones. However, in planta experiments demonstrated the existence of a C-glycosylflavanone dehydratase which preferentially catalyzed the formation of 6C-glycosylflavones [PMID 19411659]. C-glycosylflavones extracted from rice revealed a pattern of β-D-glucose attached to 6C and β-D-arabinopyranose attached to 8C of the A-ring whereas in wheat the pattern was β-D-glucose in 6C and β-D-xylopyranose in the 8C position [PMID 16494903]. To date the characterized C-glycosyltransferases only act on UDP-α-D-glucose in vitro [PMID 19411659] and the question whether or not one or more C-glycosyltransferases are involved in the pathway remains to be shown. Besides 8C-hexosyl chrysin and 6C-hexosyl chrysin various other C-glycosylflavones in cereals are produced from either (2S)-naringenin (see C-glycosylflavone biosynthesis I) or eriodictyol (see C-glycosylflavone biosynthesis II).
